A KEGG organism pathway
Organism: Pseudomonas umsongensis (Prokaryotes > Bacteria > other Gammaproteobacteria > Pseudomonas)
The steps and any description are KEGG's general ones. This genome's genes are matched to them by orthology.
Only part of this genome's gene assignments is listed here.

Reactions
1-Hydroxymethylnaphthalene => 1-Naphthaldehyde. 1-Hydroxymethylnaphthalene + NAD+ <=> 1-Naphthaldehyde + NADH + H+ (R06917, EC 1.1.1.1). Catalysed by S-(hydroxymethyl)glutathione dehydrogenase / alcohol dehydrogenase: HGP31_06050; alcohol dehydrogenase, propanol-preferring: HGP31_09840.
(2-Naphthyl)methanol => 2-Naphthaldehyde. (2-Naphthyl)methanol + NAD+ <=> 2-Naphthaldehyde + NADH + H+ (R06927, EC 1.1.1.1). Catalysed by S-(hydroxymethyl)glutathione dehydrogenase / alcohol dehydrogenase: HGP31_06050; alcohol dehydrogenase, propanol-preferring: HGP31_09840.

Name of this pathway: Naphthalene degradation - Pseudomonas umsongensis
KEGG pathway pum00626
Class: Metabolism > Xenobiotics biodegradation and metabolism
